# Lipopolysaccharide biosynthesis - Sinorhizobium sojae
KEGG pathway esj00540
Organism: Sinorhizobium sojae (Prokaryotes > Bacteria > Alphaproteobacteria > Sinorhizobium)
Projected from a reference pathway through KEGG orthologs, so not all of it need apply to this organism.
Class: Metabolism > Glycan biosynthesis and metabolism

KDO2-lipid A biosynthesis, Raetz pathway, LpxL-LpxM type (module M00060, partly present):
1. UDP-N-acetyl-alpha-D-glucosamine => UDP-3-O-(3-hydroxytetradecanoyl)-N-acetylglucosamine. (3R)-3-Hydroxytetradecanoyl-[acyl-carrier protein] + UDP-N-acetyl-alpha-D-glucosamine <=> Acyl-carrier protein + UDP-3-O-(3-hydroxytetradecanoyl)-N-acetylglucosamine (R04567, EC 2.3.1.129). Catalysed by UDP-N-acetylglucosamine acyltransferase: SJ05684_c13490.
2. UDP-3-O-(3-hydroxytetradecanoyl)-N-acetylglucosamine => UDP-3-O-(3-hydroxytetradecanoyl)-D-glucosamine. UDP-3-O-(3-hydroxytetradecanoyl)-N-acetylglucosamine + H2O <=> UDP-3-O-(3-hydroxytetradecanoyl)-D-glucosamine + Acetate (R04587, EC 3.5.1.108). Catalysed by UDP-3-O-[3-hydroxymyristoyl] N-acetylglucosamine deacetylase: SJ05684_c22500.
3. UDP-3-O-(3-hydroxytetradecanoyl)-D-glucosamine => UDP-2,3-bis(3-hydroxytetradecanoyl)glucosamine. UDP-3-O-(3-hydroxytetradecanoyl)-D-glucosamine + (3R)-3-Hydroxytetradecanoyl-[acyl-carrier protein] <=> UDP-2,3-bis(3-hydroxytetradecanoyl)glucosamine + Acyl-carrier protein (R04550, EC 2.3.1.191). Catalysed by UDP-3-O-[3-hydroxymyristoyl] glucosamine N-acyltransferase: SJ05684_c13470.
4. UDP-2,3-bis(3-hydroxytetradecanoyl)glucosamine => Lipid X. UDP-2,3-bis(3-hydroxytetradecanoyl)glucosamine + H2O <=> UMP + Lipid X (R04549, EC 3.6.1.54). Catalysed by UDP-2,3-diacylglucosamine hydrolase: SJ05684_c13500.
5. UDP-2,3-bis(3-hydroxytetradecanoyl)glucosamine + Lipid X => Lipid A disaccharide. UDP-2,3-bis(3-hydroxytetradecanoyl)glucosamine + Lipid X <=> UDP + Lipid A disaccharide (R04606, EC 2.4.1.182). Catalysed by lipid-A-disaccharide synthase: SJ05684_c13510.
6. Lipid A disaccharide => 2,3,2'3'-Tetrakis(3-hydroxytetradecanoyl)-D-glucosaminyl-1,6-beta-D-glucosamine 1,4'-bisphosphate. ATP + Lipid A disaccharide <=> ADP + 2,3,2'3'-Tetrakis(3-hydroxytetradecanoyl)-D-glucosaminyl-1,6-beta-D-glucosamine 1,4'-bisphosphate (R04657, EC 2.7.1.130). Catalysed by tetraacyldisaccharide 4'-kinase: SJ05684_c04110.
7. 2,3,2'3'-Tetrakis(3-hydroxytetradecanoyl)-D-glucosaminyl-1,6-beta-D-glucosamine 1,4'-bisphosphate => 3-Deoxy-D-manno-octulosonyl-lipid IV(A). 2,3,2'3'-Tetrakis(3-hydroxytetradecanoyl)-D-glucosaminyl-1,6-beta-D-glucosamine 1,4'-bisphosphate + CMP-3-deoxy-D-manno-octulosonate <=> 3-Deoxy-D-manno-octulosonyl-lipid IV(A) + CMP (R04658, EC 2.4.99.12). Catalysed by 3-deoxy-D-manno-octulosonic-acid transferase: SJ05684_c04090.
8. 3-Deoxy-D-manno-octulosonyl-lipid IV(A) => KDO2-lipid IVA. 3-Deoxy-D-manno-octulosonyl-lipid IV(A) + CMP-3-deoxy-D-manno-octulosonate <=> KDO2-lipid IVA + CMP (R05074, EC 2.4.99.13). Catalysed by 3-deoxy-D-manno-octulosonic-acid transferase: SJ05684_c04090.
9. KDO2-lipid IVA => Lauroyl-KDO2-lipid IV(A). Reaction R05146. No gene is listed for this step.
10. Lauroyl-KDO2-lipid IV(A) => KDO2-lipid A. Reaction R05075. No gene is listed for this step.

Further reactions:
  1-Dephospho-KDO2-lipid A => 1-PEtN-KDO2-lipid A. Phosphatidylethanolamine + 1-Dephospho-KDO2-lipid A <=> Diacylglycerol + 1-PEtN-KDO2-lipid A (R12202, EC 2.7.8.43). Catalysed by lipid A ethanolaminephosphotransferase: SJ05684_a37360, SJ05684_b51680.
  Lipid IVB => Deacyl-lipid IVB. Lipid IVB + H2O <=> Deacyl-lipid IVB + (R)-3-Hydroxymyristic acid (R12198, EC 3.1.1.-). Catalysed by lipid A 3-O-deacylase: SJ05684_c16590.
  2,3,2'3'-Tetrakis(3-hydroxytetradecanoyl)-D-glucosaminyl-1,6-beta-D-glucosamine 1,4'-bisphosphate => Deacyl-lipid IVA. 2,3,2'3'-Tetrakis(3-hydroxytetradecanoyl)-D-glucosaminyl-1,6-beta-D-glucosamine 1,4'-bisphosphate + H2O <=> Deacyl-lipid IVA + (R)-3-Hydroxymyristic acid (R12199, EC 3.1.1.-). Catalysed by lipid A 3-O-deacylase: SJ05684_c16590.
  KDO2-lipid A => KDO2-lipid A 1-(2-aminoethyl diphosphate). Phosphatidylethanolamine + KDO2-lipid A <=> Diacylglycerol + KDO2-lipid A 1-(2-aminoethyl diphosphate) (R11555, EC 2.7.8.43). Catalysed by lipid A ethanolaminephosphotransferase: SJ05684_a37360, SJ05684_b51680.
  KDO2-lipid A 1-(2-aminoethyl diphosphate) => KDO2-lipid A 1,4'-bis(2-aminoethyl diphosphate). Phosphatidylethanolamine + KDO2-lipid A 1-(2-aminoethyl diphosphate) <=> Diacylglycerol + KDO2-lipid A 1,4'-bis(2-aminoethyl diphosphate) (R11557, EC 2.7.8.43). Catalysed by lipid A ethanolaminephosphotransferase: SJ05684_a37360, SJ05684_b51680.
  D-Arabinose 5-phosphate => 3-Deoxy-D-manno-octulosonate 8-phosphate. 3-Deoxy-D-manno-octulosonate 8-phosphate + Orthophosphate <=> Phosphoenolpyruvate + D-Arabinose 5-phosphate + H2O (R03254, EC 2.5.1.55). Catalysed by 2-dehydro-3-deoxyphosphooctonate aldolase (KDO 8-P synthase): SJ05684_c12850.
  3-Deoxy-D-manno-octulosonate => CMP-3-deoxy-D-manno-octulosonate. CTP + 3-Deoxy-D-manno-octulosonate <=> Diphosphate + CMP-3-deoxy-D-manno-octulosonate (R03351, EC 2.7.7.38). Catalysed by 3-deoxy-manno-octulosonate cytidylyltransferase (CMP-KDO synthetase): SJ05684_c35590.
  D-Arabinose 5-phosphate <=> D-Ribulose 5-phosphate (R01530, EC 5.3.1.13). Catalysed by arabinose-5-phosphate isomerase: SJ05684_c01840, SJ05684_b52750.
  3-Deoxy-D-manno-octulosonyl-lipid IV(A) + CMP-3-deoxy-D-manno-octulosonate <=> Di[3-deoxy-D-manno-octulosonyl]-lipid IV(A) + CMP (R06285, EC 2.4.99.13). Catalysed by 3-deoxy-D-manno-octulosonic-acid transferase: SJ05684_c04090.

Other genes on the map:
  SJ05684_c19240: Lipid
  SJ05684_c29110: Lipid
